Aminoacyl-tRNA biosynthesis - Ralstonia wenshanensis
KEGG pathway rwe00970
Organism: Ralstonia wenshanensis (Prokaryotes > Bacteria > Betaproteobacteria > Ralstonia)
The steps and any description are KEGG's general ones. This genome's genes are matched to them by orthology.
Only part of this genome's gene assignments is listed here.
Class: Genetic Information Processing > Translation

Reactions:
* L-Tyrosine => L-Tyrosyl-tRNA(Tyr). ATP + L-Tyrosine + tRNA(Tyr) <=> AMP + Diphosphate + L-Tyrosyl-tRNA(Tyr) (R02918, EC 6.1.1.1). Catalysed by tyrosyl-tRNA synthetase: KOL96_09940.
* L-Alanine => L-Alanyl-tRNA. ATP + L-Alanine + tRNA(Ala) <=> AMP + Diphosphate + L-Alanyl-tRNA (R03038, EC 6.1.1.7). Catalysed by alanyl-tRNA synthetase: alaS (KOL96_11770).
* L-Arginine => L-Arginyl-tRNA(Arg). ATP + L-Arginine + tRNA(Arg) <=> AMP + Diphosphate + L-Arginyl-tRNA(Arg) (R03646, EC 6.1.1.19). Catalysed by arginyl-tRNA synthetase: KOL96_08670.
* L-Asparaginyl-tRNA(Asn) => L-Aspartyl-tRNA(Asn). L-Asparaginyl-tRNA(Asn) + L-Glutamate + Orthophosphate + ADP <=> L-Aspartyl-tRNA(Asn) + L-Glutamine + ATP + H2O (R04212, EC 6.3.5.6). Catalysed by aspartyl-tRNA(Asn)/glutamyl-tRNA(Gln) amidotransferase subunit A: KOL96_10635, gatA (KOL96_24190); aspartyl-tRNA(Asn)/glutamyl-tRNA(Gln) amidotransferase subunit B: gatB (KOL96_24205); aspartyl-tRNA(Asn)/glutamyl-tRNA(Gln) amidotransferase subunit C: gatC (KOL96_24185).
* L-Cysteine => L-Cysteinyl-tRNA(Cys). ATP + L-Cysteine + tRNA(Cys) <=> AMP + Diphosphate + L-Cysteinyl-tRNA(Cys) (R03650, EC 6.1.1.16). Catalysed by cysteinyl-tRNA synthetase: cysS (KOL96_13090); cysteinyl-tRNA synthetase, unknown class: KOL96_18460.
* L-Glutamine => Glutaminyl-tRNA. ATP + L-Glutamine + tRNA(Gln) <=> AMP + Diphosphate + Glutaminyl-tRNA (R03652, EC 6.1.1.18). Catalysed by glutaminyl-tRNA synthetase: KOL96_11735.
* Glutaminyl-tRNA => L-Glutamyl-tRNA(Gln). Glutaminyl-tRNA + L-Glutamate + Orthophosphate + ADP <=> L-Glutamyl-tRNA(Gln) + L-Glutamine + ATP + H2O (R03905, EC 6.3.5.7). Catalysed by aspartyl-tRNA(Asn)/glutamyl-tRNA(Gln) amidotransferase subunit A: KOL96_10635, gatA; aspartyl-tRNA(Asn)/glutamyl-tRNA(Gln) amidotransferase subunit B: gatB; aspartyl-tRNA(Asn)/glutamyl-tRNA(Gln) amidotransferase subunit C: gatC.
* Glycine => Glycyl-tRNA(Gly). ATP + Glycine + tRNA(Gly) <=> AMP + Diphosphate + Glycyl-tRNA(Gly) (R03654, EC 6.1.1.14). Catalysed by glycyl-tRNA synthetase alpha chain: glyQ (KOL96_10090); glycyl-tRNA synthetase beta chain: glyS (KOL96_10080).
* L-Histidine => L-Histidyl-tRNA(His). ATP + L-Histidine + tRNA(His) <=> AMP + Diphosphate + L-Histidyl-tRNA(His) (R03655, EC 6.1.1.21). Catalysed by histidyl-tRNA synthetase: hisS (KOL96_13360).
* L-Isoleucine => L-Isoleucyl-tRNA(Ile). ATP + L-Isoleucine + tRNA(Ile) <=> AMP + Diphosphate + L-Isoleucyl-tRNA(Ile) (R03656, EC 6.1.1.5). Catalysed by isoleucyl-tRNA synthetase: ileS (KOL96_19405).
* L-Leucine => L-Leucyl-tRNA. ATP + L-Leucine + tRNA(Leu) <=> AMP + Diphosphate + L-Leucyl-tRNA (R03657, EC 6.1.1.4). Catalysed by leucyl-tRNA synthetase: leuS (KOL96_20500).
* L-Lysine => L-Lysyl-tRNA. ATP + L-Lysine + tRNA(Lys) <=> AMP + Diphosphate + L-Lysyl-tRNA (R03658, EC 6.1.1.6). Catalysed by lysyl-tRNA synthetase, class II: lysS (KOL96_12495).
* L-Methionine => L-Methionyl-tRNA. ATP + L-Methionine + tRNA(Met) <=> AMP + Diphosphate + L-Methionyl-tRNA (R03659, EC 6.1.1.10). Catalysed by methionyl-tRNA synthetase: metG (KOL96_19005).
* L-Methionyl-tRNA + 10-Formyltetrahydrofolate <=> Tetrahydrofolate + N-Formylmethionyl-tRNA (R03940, EC 2.1.2.9). Catalysed by methionyl-tRNA formyltransferase: KOL96_14145, fmt (KOL96_24115).
* L-Phenylalanine => L-Phenylalanyl-tRNA(Phe). ATP + L-Phenylalanine + tRNA(Phe) <=> AMP + Diphosphate + L-Phenylalanyl-tRNA(Phe) (R03660, EC 6.1.1.20). Catalysed by phenylalanyl-tRNA synthetase alpha chain: pheS (KOL96_16105); phenylalanyl-tRNA synthetase beta chain: pheT (KOL96_16100).
* L-Proline => L-Prolyl-tRNA(Pro). ATP + L-Proline + tRNA(Pro) <=> AMP + Diphosphate + L-Prolyl-tRNA(Pro) (R03661, EC 6.1.1.15). Catalysed by prolyl-tRNA synthetase: KOL96_20895.
* L-Serine => L-Seryl-tRNA(Ser). ATP + L-Serine + tRNA(Ser) <=> AMP + Diphosphate + L-Seryl-tRNA(Ser) (R03662, EC 6.1.1.11). Catalysed by seryl-tRNA synthetase: serS (KOL96_18760).
* L-Threonine => L-Threonyl-tRNA(Thr). ATP + L-Threonine + tRNA(Thr) <=> AMP + Diphosphate + L-Threonyl-tRNA(Thr) (R03663, EC 6.1.1.3). Catalysed by threonyl-tRNA synthetase: thrS (KOL96_16125).
* L-Tryptophan => L-Tryptophanyl-tRNA(Trp). ATP + L-Tryptophan + tRNA(Trp) <=> AMP + Diphosphate + L-Tryptophanyl-tRNA(Trp) (R03664, EC 6.1.1.2). Catalysed by tryptophanyl-tRNA synthetase: KOL96_12970.
* L-Valine => L-Valyl-tRNA(Val). ATP + L-Valine + tRNA(Val) <=> AMP + Diphosphate + L-Valyl-tRNA(Val) (R03665, EC 6.1.1.9). Catalysed by valyl-tRNA synthetase: KOL96_18435.
* L-Aspartate => L-Aspartyl-tRNA(Asp). tRNA(Asp) + L-Aspartate + ATP <=> L-Aspartyl-tRNA(Asp) + Diphosphate + AMP (R05577, EC 6.1.1.12). Catalysed by aspartyl-tRNA synthetase: aspS (KOL96_09780).
* L-Glutamate => L-Glutamyl-tRNA(Glu). tRNA(Glu) + L-Glutamate + ATP <=> L-Glutamyl-tRNA(Glu) + Diphosphate + AMP (R05578, EC 6.1.1.17). Catalysed by glutamyl-tRNA synthetase: KOL96_13155.
* L-Serine => L-Seryl-tRNA(Sec). ATP + L-Serine + tRNA(Sec) <=> AMP + Diphosphate + L-Seryl-tRNA(Sec) (R08218, EC 6.1.1.11). Catalysed by seryl-tRNA synthetase: serS.

Other genes on the map:
* KOL96_22060: tRNA-Trp [K14235]
